Organism: Striga asiatica. Proteins placed by automatic annotation (unreviewed entries).

Sub-pathway: trans-cinnamate from L-phenylalanine
Step 1 of 1: phenylalanine ammonia-lyase (EC 4.3.1.24); phenylalanine/tyrosine ammonia-lyase (EC 4.3.1.25). Genes: STAS_04509 (A0A5A7P7F6), STAS_24293 (A0A5A7QPS6)
  L-phenylalanine = (E)-cinnamate + NH4(+) [RHEA:21384]

Not placed at a step:
Other members. Genes: STAS_20323 (A0A5A7QE47)

Pathway: trans-cinnamate biosynthesis (phenylpropanoid metabolism) in Striga asiatica.
